AGORA2 Propionibacterium jensenii DSM 20535: Nucleotide salvage pathway
Organism: Propionibacterium jensenii DSM 20535
4 reactions and 5 genes.
Reactions are grouped by the subsystem they have in other AGORA2 strains.

- Adenine + 5-Phospho-alpha-D-ribose 1-diphosphate → AMP + Diphosphate in the cytoplasm. Adenine Phosphoribosyltransferase (EC 2.4.2.7, 2.4.2.8), encoded by g.207245.CDS.88.
- Guanine + 5-Phospho-alpha-D-ribose 1-diphosphate → GMP + Diphosphate in the cytoplasm. Guanine Phosphoribosyltransferase (EC 2.4.2.22, 2.4.2.7, 2.4.2.8), encoded by g.207245.CDS.364 or g.207245.CDS.1632.
- Hypoxanthine + 5-Phospho-alpha-D-ribose 1-diphosphate → IMP + Diphosphate in the cytoplasm. Hypoxanthine Phosphoribosyltransferase (Hypoxanthine) (EC 2.4.2.8), encoded by g.207245.CDS.364.
- 5-Phospho-alpha-D-ribose 1-diphosphate + uracil → Diphosphate + UMP in the cytoplasm. uracil phosphoribosyltransferase (EC 2.4.2.9), encoded by (g.207245.CDS.381 or g.207245.CDS.1023) and g.207245.CDS.1023.

Genes: g.207245.CDS.88, g.207245.CDS.364, g.207245.CDS.1632, g.207245.CDS.381, g.207245.CDS.1023